Fructose and mannose metabolism - Caproiciproducens sp. NJN-50
KEGG pathway capr00051
Organism: Caproiciproducens sp. NJN-50 (Prokaryotes > Bacteria > Clostridia > Caproiciproducens)
Projected from a reference pathway through KEGG orthologs, so not all of it need apply to this organism.
Only part of this genome's gene assignments is listed here.
Class: Metabolism > Carbohydrate metabolism

[GDP-Man biosynthesis, Fru-6P => GDP-Man (module M01000, partly present)]
1) D-Fructose 6-phosphate <=> D-Mannose 6-phosphate. D-Mannose 6-phosphate <=> D-Fructose 6-phosphate (R00772, EC 5.3.1.8). Catalysed by mannose-6-phosphate isomerase: EQM14_15415.
2) D-Mannose 6-phosphate <=> D-Mannose 1-phosphate. Reaction R01818.
3) D-Mannose 1-phosphate => GDP-mannose. GTP + D-Mannose 1-phosphate <=> Diphosphate + GDP-mannose (R00885, EC 2.7.7.13). Catalysed by mannose-1-phosphate guanylyltransferase: EQM14_09730, EQM14_11535; mannose-1-phosphate guanylyltransferase: EQM14_05070.

[Further reactions]
D-Fructose => D-Fructose 6-phosphate. ATP + D-Fructose <=> ADP + D-Fructose 6-phosphate (R00760, EC 2.7.1.4). Catalysed by fructokinase: EQM14_11360.
D-Fructose 6-phosphate => D-Fructose 1,6-bisphosphate. ATP + D-Fructose 6-phosphate <=> ADP + D-Fructose 1,6-bisphosphate (R00756, EC 2.7.1.11). Catalysed by 6-phosphofructokinase 1: pfkA (EQM14_05570); ATP-dependent phosphofructokinase / diphosphate-dependent phosphofructokinase: EQM14_07565, EQM14_14945.
D-Fructose 1,6-bisphosphate => D-Fructose 6-phosphate. D-Fructose 1,6-bisphosphate + H2O <=> D-Fructose 6-phosphate + Orthophosphate (R00762, EC 3.1.3.11). Catalysed by fructose-1,6-bisphosphatase III: EQM14_09675.
D-Fructose 6-phosphate <=> D-Fructose 1,6-bisphosphate. Diphosphate + D-Fructose 6-phosphate <=> Orthophosphate + D-Fructose 1,6-bisphosphate (R00764, EC 2.7.1.90). Catalysed by ATP-dependent phosphofructokinase / diphosphate-dependent phosphofructokinase: EQM14_07565, EQM14_14945.
D-Fructose 1,6-bisphosphate <=> D-Glyceraldehyde 3-phosphate. D-Fructose 1,6-bisphosphate <=> Glycerone phosphate + D-Glyceraldehyde 3-phosphate (R01068, EC 4.1.2.13). Catalysed by fructose-bisphosphate aldolase, class II: fba (EQM14_00460), EQM14_04680, EQM14_12490, EQM14_14950.
D-Glyceraldehyde 3-phosphate <=> Glycerone phosphate (R01015, EC 5.3.1.1). Catalysed by triosephosphate isomerase (TIM): EQM14_04975, EQM14_14940.
D-Fructose 1-phosphate <=> Glycerone phosphate + D-Glyceraldehyde (R02568, EC 4.1.2.13). Catalysed by fructose-bisphosphate aldolase, class II: fba, EQM14_04680, EQM14_12490, EQM14_14950.
D-Fructose 1-phosphate => D-Fructose 1,6-bisphosphate. ATP + D-Fructose 1-phosphate <=> ADP + D-Fructose 1,6-bisphosphate (R13203, EC 2.7.1.56). Catalysed by 1-phosphofructokinase: pfkB (EQM14_14015), pfkB (EQM14_14545).
D-Fructose => D-Fructose 1-phosphate. Protein N(pi)-phospho-L-histidine + D-Fructose <=> Protein histidine + D-Fructose 1-phosphate (R03232, EC 2.7.1.202). Catalysed by fructose PTS system EIIBC or EIIC component: EQM14_14010.
L-Rhamnose <=> L-Rhamnulose (R02437, EC 5.3.1.14). Catalysed by L-rhamnose isomerase: EQM14_02580.
L-Rhamnulose => L-Rhamnulose 1-phosphate. ATP + L-Rhamnulose <=> ADP + L-Rhamnulose 1-phosphate (R03014, EC 2.7.1.5). Catalysed by rhamnulokinase: rhaB (EQM14_02575).
L-Rhamnulose 1-phosphate => (S)-Lactaldehyde + Glycerone phosphate. L-Rhamnulose 1-phosphate <=> Glycerone phosphate + (S)-Lactaldehyde (R02263, EC 4.1.2.19). Catalysed by rhamnulose-1-phosphate aldolase: EQM14_02585.
D-Sorbitol <=> D-Fructose. D-Sorbitol + NAD+ <=> D-Fructose + NADH + H+ (R00875, EC 1.1.1.14). Catalysed by L-iditol 2-dehydrogenase: EQM14_04470, EQM14_11350.
L-Fucose <=> L-Fuculose (R03163, EC 5.3.1.25, 5.3.1.3). Catalysed by L-fucose/D-arabinose isomerase: EQM14_13655.
D-Allose 6-phosphate <=> D-Allulose 6-phosphate (R09030, EC 5.3.1.6). Catalysed by ribose 5-phosphate isomerase B: EQM14_02855, rpiB (EQM14_03915), rpiB (EQM14_08495), rpiB (EQM14_11810), rpiB (EQM14_13675).
L-Fuconate => 2-Dehydro-3-deoxy-L-fuconate. L-Fuconate <=> 2-Dehydro-3-deoxy-L-fuconate + H2O (R03688, EC 4.2.1.68). Catalysed by L-fuconate dehydratase: EQM14_10070.
alpha-L-Fucopyranose <=> beta-L-Fucopyranose (R10764, EC 5.1.3.29). Catalysed by L-fucose mutarotase: EQM14_04545, EQM14_12645, EQM14_13715.
